# C5-Branched dibasic acid metabolism - Pedobacter paludisoli MW01-1-1
KEGG pathway pedm00660
Organism: Pedobacter paludisoli MW01-1-1 (Prokaryotes > Bacteria > Bacteroidota > Sphingobacteriales)
Derived from the reference map by orthology, which does not show that the pathway is active here.
Only part of this genome's gene assignments is listed here.
Class: Metabolism > Carbohydrate metabolism

[Reactions]
  Itaconate <=> Itaconyl-CoA. ATP + Itaconate + CoA <=> ADP + Orthophosphate + Itaconyl-CoA (R02404, EC 6.2.1.5). Catalysed by succinyl-CoA synthetase alpha subunit: sucD (ACJVDK_17885); succinyl-CoA synthetase beta subunit: sucC (ACJVDK_07255).
